A KEGG organism pathway
Organism: Polynucleobacter wuianus (Prokaryotes > Bacteria > Betaproteobacteria > Polynucleobacter)
Genes are placed on KEGG's reference pathway by orthology. The organism may not use every step.

[Reaction sequence 1]
(1) L-Glutamate => N-Acetyl-L-glutamate. Acetyl-CoA + L-Glutamate <=> CoA + N-Acetyl-L-glutamate (R00259, EC 2.3.1.1). Catalysed by glutamate N-acetyltransferase / amino-acid N-acetyltransferase: A8O14_00975; amino-acid N-acetyltransferase: A8O14_04065.
(2) N-Acetyl-L-glutamate => N-Acetyl-L-glutamate 5-phosphate. ATP + N-Acetyl-L-glutamate <=> ADP + N-Acetyl-L-glutamate 5-phosphate (R02649, EC 2.7.2.8). Catalysed by acetylglutamate kinase: A8O14_11175.
(3) N-Acetyl-L-glutamate 5-phosphate => N-Acetyl-L-glutamate 5-semialdehyde. N-Acetyl-L-glutamate 5-semialdehyde + Orthophosphate + NADP+ <=> N-Acetyl-L-glutamate 5-phosphate + NADPH + H+ (R03443, EC 1.2.1.38). Catalysed by N-acetyl-gamma-glutamyl-phosphate reductase: A8O14_10525.
(4) N-Acetyl-L-glutamate 5-semialdehyde => N-Acetylornithine. N-Acetylornithine + 2-Oxoglutarate <=> N-Acetyl-L-glutamate 5-semialdehyde + L-Glutamate (R02283, EC 2.6.1.11). Catalysed by acetylornithine/N-succinyldiaminopimelate aminotransferase: A8O14_09595.
(5) N-Acetylornithine <=> L-Ornithine. N-Acetylornithine + L-Glutamate <=> L-Ornithine + N-Acetyl-L-glutamate (R02282, EC 2.3.1.35). Catalysed by glutamate N-acetyltransferase / amino-acid N-acetyltransferase: A8O14_00975.

[Reaction sequence 2]
(1) Carbamoyl phosphate + L-Ornithine => L-Citrulline. Carbamoyl phosphate + L-Ornithine <=> Orthophosphate + L-Citrulline (R01398, EC 2.1.3.3). Catalysed by ornithine carbamoyltransferase: A8O14_09750.
(2) L-Citrulline + L-Aspartate => N-(L-Arginino)succinate. ATP + L-Citrulline + L-Aspartate <=> AMP + Diphosphate + N-(L-Arginino)succinate (R01954, EC 6.3.4.5). Catalysed by argininosuccinate synthase: A8O14_09745.
(3) N-(L-Arginino)succinate => L-Arginine + Fumarate. N-(L-Arginino)succinate <=> Fumarate + L-Arginine (R01086, EC 4.3.2.1). Catalysed by argininosuccinate lyase: A8O14_07180.

[Further reactions]
- L-Glutamine => Carbamoyl phosphate. 2 ATP + L-Glutamine + HCO3- + H2O <=> 2 ADP + Orthophosphate + L-Glutamate + Carbamoyl phosphate (R00575, EC 6.3.5.5). Catalysed by carbamoyl-phosphate synthase large subunit: A8O14_04890; carbamoyl-phosphate synthase small subunit: A8O14_04885.
- L-Glutamine => Ammonia. L-Glutamine + H2O <=> L-Glutamate + Ammonia (R00256, EC 6.3.5.5). Catalysed by carbamoyl-phosphate synthase large subunit: A8O14_04890; carbamoyl-phosphate synthase small subunit: A8O14_04885.
- Urea-1-carboxylate => CO2. Urea-1-carboxylate + H2O <=> 2 CO2 + 2 Ammonia (R00005, EC 3.5.1.54). Catalysed by allophanate hydrolase: A8O14_08695.
- Urea => Ammonia + HCO3-. Urea + 2 H2O <=> HCO3- + 2 Ammonia (R13420, EC 3.5.1.5). Catalysed by urease subunit alpha: A8O14_08780; urease subunit beta: A8O14_08775; urease subunit gamma: A8O14_08765.
- 2-Oxoglutarate => L-Glutamate. L-Alanine + 2-Oxoglutarate <=> Pyruvate + L-Glutamate (R00258, EC 2.6.1.2). Catalysed by alanine-synthesizing transaminase: A8O14_02215.

[Compounds on the reference map, across all species]
CO2; Ammonia; L-Glutamate; 2-Oxoglutarate; L-Aspartate; L-Arginine; L-Glutamine; L-Ornithine; Urea; Fumarate; Carbamoyl phosphate; HCO3-; L-Citrulline; N-Acetylornithine; N-Acetyl-L-glutamate; Urea-1-carboxylate; N-Acetyl-L-glutamate 5-semialdehyde; N-(L-Arginino)succinate; N-Acetyl-L-glutamate 5-phosphate; N-Acetyl-L-citrulline; LysW-L-glutamate; LysW-L-glutamyl 5-phosphate; LysW-L-glutamate 5-semialdehyde; LysW-L-ornithine

Name of this pathway: Arginine biosynthesis - Polynucleobacter wuianus
KEGG pathway pwu00220
Class: Metabolism > Amino acid metabolism

[Modules complete in this genome]
- Ornithine biosynthesis, glutamate => ornithine (M00028)
- Arginine biosynthesis, ornithine => arginine (M00844)

[Related pathways]
- Citrate cycle (TCA cycle); Pyrimidine metabolism; Alanine, aspartate and glutamate metabolism; Arginine and proline metabolism; D-Amino acid metabolism; Nitrogen metabolism
